# Protein homeostasis > ubiquitin-proteasome system > ubiquitin-fold protein conjugation > RUB/NEDD8 conjugation (neddylation) > RUB ligase E3 activities

Organism: Calamus simplicifolius
Source: MapMan bin assignment (PLAZA 5.0)

Protein homeostasis > ubiquitin-proteasome system > ubiquitin-fold protein conjugation > RUB/NEDD8 conjugation (neddylation) > RUB ligase E3 activities > RUB ligase E3 protein (RBX1) (3):
CALSI_Maker00018490, CALSI_Maker00025951, CALSI_Maker00011663

Protein homeostasis > ubiquitin-proteasome system > ubiquitin-fold protein conjugation > RUB/NEDD8 conjugation (neddylation) > RUB ligase E3 activities > RUB ligase E3 protein (DCN1) (1):
CALSI_Maker00027152

Identifier: 19.2.2.3.4
Parent bin: Protein homeostasis > ubiquitin-proteasome system > ubiquitin-fold protein conjugation > RUB/NEDD8 conjugation (neddylation)
Child terms with annotated genes: Protein homeostasis > ubiquitin-proteasome system > ubiquitin-fold protein conjugation > RUB/NEDD8 conjugation (neddylation) > RUB ligase E3 activities > RUB ligase E3 protein (RBX1) (3); Protein homeostasis > ubiquitin-proteasome system > ubiquitin-fold protein conjugation > RUB/NEDD8 conjugation (neddylation) > RUB ligase E3 activities > RUB ligase E3 protein (DCN1) (1)
